Organism: Solanum tuberosum
Source: MapMan bin assignment (PLAZA 5.0)

Genes assigned to this bin (3):
- PGSC0003DMG400012594
- PGSC0003DMG400017690
- PGSC0003DMG400027536

MapMan bin: Phytohormone action > brassinosteroid > perception and signal transduction > receptor complex > co-receptor protein kinase (BAK/SERK)
Identifier: 11.3.2.1.2
Parent bin: Phytohormone action > brassinosteroid > perception and signal transduction > receptor complex
